EMBL GEMs Gracilibacillus kekensis CGMCC 1 10681: Riboflavin metabolism
Organism: Gracilibacillus kekensis CGMCC 1 10681
3 reactions and 3 genes.
The model file names no subsystems; reactions are grouped by the subsystem or pathway that their identifiers have in BiGG, VMH, KEGG or MetaCyc, so a group may be only a fragment of its pathway.

- FMN + H2O → Phosphate + Riboflavin in the cytosol. ACP1 FMN (EC 3.1.3.2), encoded by WP_073202361.1.
- GTP + 3 H2O → Formate + 2 H+ + Diphosphate + 2 5 Diamino 6 hydroxy 4 5 phosphoribosylamino pyrimidine in the cytosol. GTP cyclohydrolase II, encoded by WP_073202927.1.
- H+ + H2O + 2 5 Diamino 6 hydroxy 4 5 phosphoribosylamino pyrimidine → 5-Amino-6-(5'-phosphoribosylamino)uracil + Ammonium in the cytosol. Diaminohydroxyphosphoribosylaminopyrimidine deaminase, encoded by WP_073202979.1.